Glycosaminoglycan biosynthesis - keratan sulfate - Mesocricetus auratus (golden hamster)
KEGG pathway maua00533
Organism: Mesocricetus auratus (golden hamster) (Eukaryotes > Animals > Mammals > Rodents)
Genes are placed on KEGG's reference pathway by orthology. The organism may not use every step.
Class: Metabolism > Glycan biosynthesis and metabolism

Keratan sulfate (KS) is a glycosaminoglycan with the basic disaccharide unit of N-acetyllactosamine, Gal(b1-4)GlcNAc(b1-3), with sulfate esters at C-6 of GlcNAc and Gal residues. There are two types of KS distinguished by the protein linkage: type I for N-linked via the N-glycan core structure and type II for O-linked via the O-glycan core 2 structure.

Genes
- Fut8 (101828275): alpha-(1,6)-fucosyltransferase isoform X2 [K00717; EC 2.4.1.68]
- B3gnt2 (106021159): N-acetyllactosaminide beta-1,3-N-acetylglucosaminyltransferase 2 [K00741; EC 2.4.1.149]
- St3gal1 (101828923): CMP-N-acetylneuraminate-beta-galactosamide- alpha-2,3-sialyltransferase 1 [K00780; EC 2.4.3.2, 2.4.3.4]
- St3gal3 (101829645): CMP-N-acetylneuraminate-beta-1,4-galactoside alpha-2,3-sialyltransferase isoform X1 [K00781; EC 2.4.3.6]
- Chst1 (101835376): carbohydrate sulfotransferase 1 [K01022; EC 2.8.2.21]
- St3gal2 (101836361): CMP-N-acetylneuraminate-beta-galactosamide- alpha-2,3-sialyltransferase 2 [K03368; EC 2.4.3.2, 2.4.3.4]
- Chst2 (106021997): carbohydrate 6-sulfotransferase 2 [K04745; EC 2.8.2.-]
- Chst4 (101834279): carbohydrate 6-sulfotransferase 4 [K04746; EC 2.8.2.-]
- B4galt1 (101824894): beta-1,4-galactosyltransferase 1 [K07966; EC 2.4.1.22, 2.4.1.90, 2.4.1.38, 2.4.1.-]
- B4galt2 (101834502): beta-1,4-galactosyltransferase 2 isoform X1 [K07967; EC 2.4.1.22, 2.4.1.90, 2.4.1.38, 2.4.1.-]
- B4galt3 (101839798): beta-1,4-galactosyltransferase 3 [K07968; EC 2.4.1.90, 2.4.1.38, 2.4.1.-]
- B4galt4 (101840266): beta-1,4-galactosyltransferase 4 [K07969; EC 2.4.1.90, 2.4.1.275, 2.4.1.-]
- B3gnt7 (101824639): beta-1,3-N-acetylglucosaminyltransferase 7 [K09664; EC 2.4.1.-]
- Chst6 (101826527): carbohydrate 6-sulfotransferase 6 [K09671; EC 2.8.2.-]
